Exchange and demand reactions in Lactobacillus kitasatonis
Subsystem of Lactobacillus_kitasatonis_MAG_01__testmultiplegenomes_RAST_fbamodel_SEED_model (TheMEMOLab/SalmonMicrobialGenomeAtlas_SMGA), a genome-scale metabolic model of Lactobacillus kitasatonis. It holds 112 reactions.

Boundary reactions, cytosol_0, both ways: 4-5-dihydroxy-2-3-pentanedione; Biomass.
Boundary reactions, extracellular_0, both ways: L-methionine R-oxide; Pb; L-alanylglycine; ala-L-Thr-L; PPi; H+; ala-L-glu-L; Salicin; Cd2+; GLUM; D-Fructose; Glycerol-3-phosphate; Cu2+; D-Mannitol; Cys-Gly; NH3; L-Arginine; Ornithine; Maltose; K+; Glycerol; Gly-Met; Phosphate; L-Methionine; Zn2+; ala-L-asp-L; Sucrose; Dulcose; Gly-Phe; Spermidine; D-Methionine; N-Acetyl-D-glucosamine; Gly-Cys; Ursin; Putrescine; XAN; Gly-Gln; Riboflavin; Sorbitol; Mg; L-Malate; Na+; D-Mannose; L-Lactate; Gly-Tyr; fe3; Mn2+; L-Methionine S-oxide; 2-Oxoglutarate; Hg2+; Ala-Leu; gly-asp-L; D-Glucose; TRHL; gly-pro-L; Gly-Leu; O2; gly-glu-L; Ala-Gln; Uracil; L-Glutamine; met-L-ala-L; gly-asn-L; Methanol; Ala-His; Galactose; CELB; Enterobactin; Fe-enterochlin; CO2; Methane; H2; H2O; L-Proline; L-Glutamate; BIOT; Thiamin; L-Phenylalanine; L-Leucine; Cbl; L-Asparagine; Folate; Pyridoxal; L-Aspartate; L-Cysteine; S-Adenosyl-L-methionine; L-Valine; L-Tryptophan; Glycine; L-Tyrosine; Niacin; L-Isoleucine; L-Histidine; L-Lysine; Heme; L-Serine; PAN; L-Threonine; L-Alanine; D-Arabinose; Ca2+; Sulfate; Chorismate; Cl-; Co2+; S-Ribosylhomocysteine; ddca; 1,2-Diacyl-sn-glycerol dioctadecanoyl; Myristic acid; 4-Hydroxybenzoate.